# Butanoate metabolism - Acholeplasma brassicae
KEGG pathway abra00650
Organism: Acholeplasma brassicae (Prokaryotes > Bacteria > Mycoplasmatota > Acholeplasma)
Genes are placed on KEGG's reference pathway by orthology. The organism may not use every step.
Class: Metabolism > Carbohydrate metabolism

Reactions:
* Acetyl-CoA <=> Acetoacetyl-CoA. 2 Acetyl-CoA <=> CoA + Acetoacetyl-CoA (R00238, EC 2.3.1.9). Catalysed by acetyl-CoA C-acetyltransferase: atoB (BN85309340).
* Succinate <=> Fumarate. Quinone + Succinate <=> Hydroquinone + Fumarate (R02164, EC 1.3.5.1). Catalysed by succinate dehydrogenase membrane anchor subunit: BN85316990.
* Pyruvate => Acetyl-CoA. Acetyl-CoA + Formate <=> CoA + Pyruvate (R00212, EC 2.3.1.54). Catalysed by formate C-acetyltransferase: pfl (BN85301850).
* Pyruvate => Acetyl-CoA. 2 Reduced ferredoxin + Acetyl-CoA + CO2 + 2 H+ <=> 2 Oxidized ferredoxin + Pyruvate + CoA (R01196, EC 1.2.7.1, 1.2.7.11). Catalysed by 2-oxoglutarate/2-oxoacid ferredoxin oxidoreductase subunit alpha: BN85308230; 2-oxoglutarate/2-oxoacid ferredoxin oxidoreductase subunit beta: BN85308240; pyruvate-ferredoxin/flavodoxin oxidoreductase: nifJ (BN85314020).
* Butanal => Butanoyl-CoA. Butanal + CoA + NAD+ <=> Butanoyl-CoA + NADH + H+ (R01172, EC 1.2.1.10). Catalysed by acetaldehyde dehydrogenase / alcohol dehydrogenase: ADH2 (BN85310500).
* Butanoyl-CoA <=> Butanoylphosphate. Butanoyl-CoA + Orthophosphate <=> CoA + Butanoylphosphate (R01174, EC 2.3.1.19). Catalysed by phosphate butyryltransferase: BN85311920.
* Butanoic acid <=> Butanoylphosphate. ATP + Butanoic acid <=> ADP + Butanoylphosphate (R01688, EC 2.7.2.7). Catalysed by butyrate kinase: buk (BN85311910).
* (R)-3-Hydroxybutanoyl-CoA <=> Crotonoyl-CoA. (R)-3-Hydroxybutanoyl-CoA <=> Crotonoyl-CoA + H2O (R03027, EC 4.2.1.55). Catalysed by 3-hydroxybutyryl-CoA dehydratase: BN85306540.
